Molybdopterin biosynthesis in Aminomonas paucivorans DSM 12260

Class: Cofactor biosynthesis. Proteins placed by automatic annotation (unreviewed entries).

Member: molybdopterin molybdotransferase (EC 2.10.1.1). Genes: Apau_0690 (E3CUN9), Apau_1479 (E3D0Z2), Apau_1480 (E3D0Z3)
  adenylyl-molybdopterin + molybdate = Mo-molybdopterin + AMP + H(+) [RHEA:35047]
Member: GTP 3',8-cyclase (EC 4.1.99.22). Genes: moaA (Apau_1478, E3D0Z1)
  GTP + AH2 + S-adenosyl-L-methionine = (8S)-3',8-cyclo-7,8-dihydroguanosine 5'-triphosphate + 5'-deoxyadenosine + L-methionine + A + H(+) [RHEA:49576]
Member: cyclic pyranopterin monophosphate synthase (EC 4.6.1.17). Genes: Apau_1477 (E3D0Z0)
  (8S)-3',8-cyclo-7,8-dihydroguanosine 5'-triphosphate = cyclic pyranopterin phosphate + diphosphate [RHEA:49580]
Other members. Genes: Apau_0235 (E3CXS8)
